Pyrimidine metabolism in Megasphaera hominis
Subsystem of 159836.3 (emmamglass/ProbioticsAndWomensHealth), a genome-scale metabolic model of Megasphaera hominis. It holds 63 reactions and 45 genes.
The model file names no subsystems; reactions are grouped by the subsystem or pathway that their identifiers have in BiGG, VMH, KEGG or MetaCyc, so a group may be only a fragment of its pathway.
Identifiers like med:MELS_0842 are KEGG genes, often of other species, which seem to stand in for this genome's matching genes.

1. ODCase, EC 4.1.1.23
   Orotidylic acid + H+ → CO2 + UMP  (cytosol)
   Genes: med:MELS_0842

2. ITP:uridine 5'-phosphotransferase, EC 2.7.1.48
   ITP + Uridine ⇌ IDP + UMP + H+  (cytosol)
   Genes: mhw:ACT01_05275

3. ITP:cytidine 5'-phosphotransferase, EC 2.7.1.48
   ITP + Cytidine ⇌ CMP + H+ + IDP  (cytosol)
   Genes: mhw:ACT01_05275

4. dUTP:uridine 5'-phosphotransferase, EC 2.7.1.48
   dUTP + Uridine ⇌ dUDP + H+ + UMP  (cytosol)
   Genes: mhw:ACT01_05275

5. dGTP:uridine 5'-phosphotransferase, EC 2.7.1.48
   dGTP + Uridine ⇌ dGDP + H+ + UMP  (cytosol)
   Genes: mhw:ACT01_05275

6. GTP:uridine 5'-phosphotransferase, EC 2.7.1.48
   GTP + Uridine ⇌ GDP + H+ + UMP  (cytosol)
   Genes: mhw:ACT01_05275

7. UTP:uridine 5'-phosphotransferase, EC 2.7.1.48
   UTP + Uridine ⇌ UDP + H+ + UMP  (cytosol)
   Genes: mhw:ACT01_05275

8. dCTP:uridine 5'-phosphotransferase, EC 2.7.1.48
   Uridine + dCTP ⇌ H+ + UMP + dCDP  (cytosol)
   Genes: mhw:ACT01_05275

9. dTTP:uridine 5'-phosphotransferase, EC 2.7.1.48
   Uridine + TTP ⇌ H+ + UMP + dTDP  (cytosol)
   Genes: mhw:ACT01_05275

10. ATP:uridine 5'-phosphotransferase, EC 2.7.1.48
   ATP + Uridine ⇌ ADP + H+ + UMP  (cytosol)
   Genes: mhw:ACT01_05275

11. dATP:uridine 5'-phosphotransferase, EC 2.7.1.48
   dATP + Uridine ⇌ H+ + UMP + dADP  (cytosol)
   Genes: mhw:ACT01_05275

12. Ump Kinase, EC 2.7.4.14, 2.7.4.22, 2.7.4.4
   ATP + H+ + UMP ⇌ ADP + UDP  (cytosol)
   Genes: mhw:ACT01_08000 or porl:BG023_112183 or mhw:ACT01_01365

13. Rxnqt-4150, EC 3.1.3.5
   H2O + UMP → Phosphate + Uridine  (cytosol)
   Genes: mhw:ACT01_04350

14. Cytidine Deaminase, EC 3.5.4.5
   Cytidine + H2O + H+ ⇌ Uridine + NH3  (cytosol)
   Genes: mhw:ACT01_10005

15. Uridine:Phosphate Alpha-D-Ribosyltransferase, EC 2.4.2.2, 2.4.2.3
   Phosphate + Uridine ⇌ Uracil + Ribose 1-phosphate  (cytosol)
   Genes: med:MELS_2022

16. deoxyuridine:orthophosphate 2-deoxy-D-ribosyltransferase, EC 2.4.2.1, 2.4.2.23, 2.4.2.3
   Phosphate + Deoxyuridine ⇌ Uracil + deoxyribose-1-phosphate  (cytosol)
   Genes: apv:Apar_0977 or med:MELS_2022 or mhw:ACT01_01905

17. UMP diphosphorylase, EC 2.4.2.9
   Uracil + PRPP → PPi + H+ + UMP  (cytosol)
   Genes: mhw:ACT01_01600 or mhw:ACT01_07445

18. Uracil,Fmnh2:Oxygen Oxidoreductase (Uracil Hydroxylating, Ring-Opening), EC 1.14.99.46
   O2 + Uracil + FMNH2 → (2Z)-3-(carbamoylamino)prop-2-eneperoxoic acid + FMN  (cytosol)
   Genes: pmk:MDS_4192

19. Thymidine:Phosphate Deoxy-Alpha-D-Ribosyltransferase, EC 2.4.2.2, 2.4.2.4
   Phosphate + Thymidine ⇌ Thymine + deoxyribose-1-phosphate  (cytosol)
   Genes: med:MELS_2022

20. 5-Methylcytosine aminohydrolase, EC 3.5.4.1
   5-Methylcytosine + H2O + H+ ⇌ Thymine + NH3  (cytosol)
   Genes: loki:Lokiarch_40350

21. Cytidine:orthophosphate alpha-D-ribosyltransferase, EC 2.4.2.2
   Cytosine + Ribose 1-phosphate → Phosphate + Cytidine  (cytosol)
   Genes: med:MELS_2022

22. dCTP:cytidine 5'-phosphotransferase, EC 2.7.1.48
   dCTP + Cytidine ⇌ CMP + dCDP + H+  (cytosol)
   Genes: mhw:ACT01_05275

23. 2'-Deoxycytidine diphosphate:oxidized-thioredoxin 2'-oxidoreductase, EC 1.17.4.1
   CDP + trdrd ⇌ H2O + dCDP + trdox  (cytosol)
   Genes: amt:Amet_4520 or fpla:A4U99_14175 or mhw:ACT01_01590

24. Cytidylate Kinase, EC 2.7.4.14, 2.7.4.25
   ATP + H+ + dCMP ⇌ ADP + dCDP  (cytosol)
   Genes: porl:BG023_112183 or mhw:ACT01_01365

25. 2'-Deoxyuridine 5'-diphosphate:oxidized-thioredoxin, EC 1.17.4.1
   trdrd + UDP ⇌ trdox + H2O + dUDP  (cytosol)
   Genes: amt:Amet_4520 or fpla:A4U99_14175 or mhw:ACT01_01590

26. dUTP:cytidine 5'-phosphotransferase, EC 2.7.1.48
   dUTP + Cytidine ⇌ CMP + H+ + dUDP  (cytosol)
   Genes: mhw:ACT01_05275

27. ATP:dUMP phosphotransferase, EC 2.7.4.4, 2.7.4.9
   ATP + H+ + dUMP ⇌ ADP + dUDP  (cytosol)
   Genes: mhw:ACT01_03180

28. Thioredoxin Reductase (Nadph), EC 1.6.4.5, 1.8.1.9
   NADPH + H+ + trdox ⇌ NADP + trdrd  (cytosol)
   Genes: tsm:ASU32_13775 or goc:CXX93_12790 or myn:MyAD_13165 or mhw:ACT01_10865

29. dTTP:cytidine 5'-phosphotransferase, EC 2.7.1.48
   TTP + Cytidine ⇌ dTDP + CMP + H+  (cytosol)
   Genes: mhw:ACT01_05275

30. Thymidylate Kinase, EC 2.7.4.12, 2.7.4.13, 2.7.4.9
   ATP + H+ + dTMP ⇌ ADP + dTDP  (cytosol)
   Genes: mhw:ACT01_03180

31. UTP:cytidine 5'-phosphotransferase, EC 2.7.1.48
   UTP + Cytidine ⇌ UDP + CMP + H+  (cytosol)
   Genes: mhw:ACT01_05275

32. dGTP:cytidine 5'-phosphotransferase, EC 2.7.1.48
   dGTP + Cytidine ⇌ CMP + H+ + dGDP  (cytosol)
   Genes: mhw:ACT01_05275

33. ATP:cytidine 5'-phosphotransferase, EC 2.7.1.-, 2.7.1.213, 2.7.1.48
   ATP + Cytidine ⇌ ADP + CMP + H+  (cytosol)
   Genes: mhw:ACT01_05275

34. GTP:cytidine 5'-phosphotransferase, EC 2.7.1.-, 2.7.1.48
   GTP + Cytidine ⇌ GDP + CMP + H+  (cytosol)
   Genes: mhw:ACT01_05275

35. dATP:cytidine 5'-phosphotransferase, EC 2.7.1.48
   dATP + Cytidine ⇌ dADP + CMP + H+  (cytosol)
   Genes: mhw:ACT01_05275

36. Udpglucose Pyrophosphohydrolase, EC 3.6.1.45, 3.6.1.8, 3.6.1.9
   H2O + UDP-glucose → 2 H+ + Glucose-1-phosphate + UMP  (cytosol)
   Genes: rfo:REIFOR_02215

37. 5'-Nucleotidase (Dcmp), EC 3.1.3.-, 3.1.3.5
   dCMP + H2O → Phosphate + Deoxycytidine  (cytosol)
   Genes: mhw:ACT01_04350 or mhw:ACT01_06730

38. Deoxycytidine aminohydrolase, EC 3.5.4.14, 3.5.4.5
   H2O + H+ + Deoxycytidine ⇌ NH3 + Deoxyuridine  (cytosol)
   Genes: mhw:ACT01_10005

39. Cytidine-5'-Monophosphate Phosphohydrolase, EC 3.1.3.5, 3.1.3.91
   H2O + CMP → Phosphate + Cytidine  (cytosol)
   Genes: mhw:ACT01_04350

40. OPRT, EC 2.4.2.10
   PPi + H+ + Orotidylic acid ⇌ PRPP + Orotate  (cytosol)
   Genes: mhw:ACT01_01060

41. (S)-Dihydroorotate:Nad+ Oxidoreductase, EC 1.3.1.14, 1.3.3.2
   S-Dihydroorotate + NAD ⇌ Orotate + NADH + H+  (cytosol)
   Genes: mhw:ACT01_09370 or abi:Aboo_0832

42. Dctp Deaminase, EC 3.5.4.13
   H2O + H+ + dCTP ⇌ NH3 + dUTP  (cytosol)
   Genes: mhw:ACT01_10765

43. Dutp Pyrophosphatase, EC 3.6.1.19, 3.6.1.23
   H2O + dUTP → PPi + 2 H+ + dUMP  (cytosol)
   Genes: mhw:ACT01_09405 or meg:DKB62_11950

44. 5'-Nucleotidase (Dump), EC 3.1.3.5
   dUMP + H2O → Phosphate + Deoxyuridine  (cytosol)
   Genes: mhw:ACT01_04350 or mhw:ACT01_06730

45. 5,10-Methylenetetrahydrofolate:dUMP C-methyltransferase, EC 2.1.1.45
   5-10-Methylenetetrahydrofolate + dUMP → dTMP + Dihydrofolate  (cytosol)
   Genes: mhw:ACT01_05550

46. 5'-nucleotidase (dTMP), EC 3.1.3.35, 3.1.3.5
   dTMP + H2O → Thymidine + Phosphate  (cytosol)
   Genes: mhw:ACT01_04350 or mhw:ACT01_06730

47. Beta-ureidopropionase, EC 3.5.1.6
   3-Ureidopropanoate + H2O + 2 H+ → CO2 + NH3 + beta-Alanine  (cytosol)
   Genes: ain:Acin_0712 or mhw:ACT01_13475 or rbn:RBXJA2T_00395 or mhw:ACT01_12085

48. 3-Ureidoisobutyrate amidohydrolase, EC 3.5.1.6
   3-Ureidoisobutyrate + H2O + 2 H+ → L-3-Amino-isobutyrate + CO2 + NH3  (cytosol)
   Genes: ain:Acin_0712 or mhw:ACT01_13475 or rbn:RBXJA2T_00395 or mhw:ACT01_12085

49. 3-Hydroxypropionate:Nadp+ Oxidoreductase, EC 1.1.1.-, 1.1.1.298
   Hydracrylic acid + NADP ⇌ 3-Oxopropanoate + NADPH + H+  (cytosol)
   Genes: jaj:EKL02_14330

50. Cytidylate Kinase, EC 2.7.4.14, 2.7.4.25
   ATP + CMP + H+ ⇌ ADP + CDP  (cytosol)
   Genes: porl:BG023_112183 or mhw:ACT01_01365

51. 2',3'-Cyclic UMP 3'-nucleotidohydrolase, EC 3.1.4.16
   2',3'-Cyclic UMP + H2O ⇌ 3'-UMP + H+  (cytosol)
   Genes: hli:HLI_15760

52. 3'-nucleotidase (3'-UMP), EC 3.1.3.6
   H2O + 3'-UMP → Phosphate + Uridine  (cytosol)
   Genes: hli:HLI_15760

53. 2',3'-Cyclic CMP 3'-nucleotidohydrolase, EC 3.1.4.16
   2',3'-Cyclic CMP + H2O ⇌ 3'-CMP + H+  (cytosol)
   Genes: hli:HLI_15760

54. 3'-nucleotidase (3'-cMP), EC 3.1.3.6
   H2O + 3'-CMP → Phosphate + Cytidine  (cytosol)
   Genes: hli:HLI_15760

55. CARBPSYN-RXN, EC 6.3.5.5
   H2O + 2 ATP + L-Glutamine + H2CO3 → Carbamoylphosphate + 2 ADP + Phosphate + L-Glutamate + 2 H+  (cytosol)
   Genes: haxi:HAALTHF_04080n or cct:CC1_06430 or mhw:ACT01_01030 or mhw:ACT01_01025

56. ASPCARBTRANS-RXN, EC 2.1.3.2
   L-Aspartate + Carbamoylphosphate → Phosphate + H+ + N-Carbamoyl-L-aspartate  (cytosol)
   Genes: mhw:ACT01_01040

57. Dihydroorotase, EC 3.5.2.3
   N-Carbamoyl-L-aspartate + H+ ⇌ H2O + S-Dihydroorotate  (cytosol)
   Genes: mhw:ACT01_01035 or pfac:PFJ30894_02309

58. Cytosine aminohydrolase, EC 3.5.4.1
   H2O + H+ + Cytosine → NH3 + Uracil  (cytosol)
   Genes: loki:Lokiarch_40350

59. Ctp Diphosphohydrolase (Diphosphate-Forming), EC 3.6.1.-, 3.6.1.65, 3.6.1.8
   CTP + H2O → PPi + CMP + 2 H+  (cytosol)
   Genes: rfo:REIFOR_02215

60. Uridine triphosphate pyrophosphohydrolase, EC 3.6.1.19, 3.6.1.8
   H2O + UTP → PPi + 2 H+ + UMP  (cytosol)
   Genes: rfo:REIFOR_02215

61. CTP aminohydrolase, EC 3.5.4.13
   H2O + CTP + H+ ⇌ NH3 + UTP  (cytosol)
   Genes: mhw:ACT01_10765

62. CTP synthase, EC 6.3.4.2
   H2O + ATP + L-Glutamine + UTP → ADP + Phosphate + L-Glutamate + CTP + 2 H+  (cytosol)
   Genes: mhw:ACT01_04505

63. Utp:Ammonia Ligase (Adp-Forming), EC 6.3.4.2
   ATP + NH3 + UTP → ADP + Phosphate + CTP + 2 H+  (cytosol)
   Genes: mhw:ACT01_04505

Genes: mhw:ACT01_10005, mhw:ACT01_05275, mhw:ACT01_09370, abi:Aboo_0832, med:MELS_0842, mhw:ACT01_08000, porl:BG023_112183, mhw:ACT01_01365, amt:Amet_4520, fpla:A4U99_14175, mhw:ACT01_01590, mhw:ACT01_01035, pfac:PFJ30894_02309, tsm:ASU32_13775, goc:CXX93_12790, myn:MyAD_13165, mhw:ACT01_10865, rfo:REIFOR_02215, mhw:ACT01_04350, mhw:ACT01_06730, mhw:ACT01_01060, apv:Apar_0977, med:MELS_2022, mhw:ACT01_01905, mhw:ACT01_10765, ain:Acin_0712, mhw:ACT01_13475, rbn:RBXJA2T_00395, mhw:ACT01_12085, mhw:ACT01_03180, jaj:EKL02_14330, hli:HLI_15760, mhw:ACT01_01600, mhw:ACT01_07445, mhw:ACT01_09405, meg:DKB62_11950, haxi:HAALTHF_04080n, cct:CC1_06430, mhw:ACT01_01030, mhw:ACT01_01025, loki:Lokiarch_40350, mhw:ACT01_01040, mhw:ACT01_05550, mhw:ACT01_04505, pmk:MDS_4192